Gluconeogenesis in Clostridium cellulovorans 743B

Class: Carbohydrate biosynthesis. Proteins placed by automatic annotation (unreviewed entries).

Member: fructose-bisphosphatase (EC 3.1.3.11). Genes: fbp (Clocel_1463, D9SW72)
  beta-D-fructose 1,6-bisphosphate + H2O = beta-D-fructose 6-phosphate + phosphate [RHEA:11064]
Member: glucose-6-phosphate isomerase (EC 5.3.1.9). Genes: pgi (Clocel_1364, D9SVJ3)
  alpha-D-glucose 6-phosphate = beta-D-fructose 6-phosphate [RHEA:11816]
Member: triose-phosphate isomerase (EC 5.3.1.1). Genes: tpiA (Clocel_0721, D9SRX5)
  D-glyceraldehyde 3-phosphate = dihydroxyacetone phosphate [RHEA:18585]
Member: L-serine ammonia-lyase (EC 4.3.1.17). Genes: Clocel_2247 (D9SP21)
  L-serine = pyruvate + NH4(+) [RHEA:19169]
